Organism: Carica papaya
Source: MapMan bin assignment (PLAZA 5.0)

Genes assigned to this bin (3):
- Cpa.g.sc80.45
- Cpa.g.sc415.3
- Cpa.g.sc27.52

MapMan bin: RNA processing > messenger ribonucleoparticle (mRNP) export > TREX/THO mRNP trafficking complex > regulatory mRNA export factor (SDE5)
Identifier: 16.10.1.5
Parent bin: RNA processing > messenger ribonucleoparticle (mRNP) export > TREX/THO mRNP trafficking complex
